Organism: Caenorhabditis elegans

Inferred computationally, by protein orthology, from the curated human pathway; names of forms and residue numbers follow that pathway's proteins.

Steps:

(1) RHOA:GTP:RTKN binds LIN7B
Equation: RHOA:GTP:RTKN + lin-7 -> RHOA:GTP:RTKN:LIN7B
Takes place in: plasma membrane
Where:
  RHOA:GTP:RTKN = complex of rtkn-1, RHOA:GTP
  RHOA:GTP = complex of RHOA (rho-1), GTP
  RHOA:GTP:RTKN:LIN7B = complex of lin-7, rtkn-1, RHOA:GTP
PMID: 16979770

Genes (3): lin-7, rho-1, rtkn-1

Pathway: RHO GTPases Activate Rhotekin and Rhophilins
Reactome R-CEL-5666185

Parent pathway: RHO GTPase Effectors

PMID: 16979770, 10591629, 10873388, 15504364, 12473120, 16007136, 8662891, 8571126, 22228765, 15480428, 12221077, 17546647, 10940294